Proline degradation in Frischella perrara PEB0191

Genome GCF_000807275.1 (Gammaproteobacteria); 1 of 2 orthologous groups present.

- AdhE, Succinate-semialdehyde dehydrogenase (COG1012; EC 1.2.1.16): FPB0191_RS10160 (WP_039105833.1, 890 aa)
  (1) succinate semialdehyde + NADP(+) + H2O = succinate + NADPH + 2 H(+). (2) succinate semialdehyde + NAD(+) + H2O = succinate + NADH + 2 H(+)
Not found in this genome: PutA (COG0506)
